Glucosinolate biosynthesis - Photobacterium atrarenae
KEGG pathway pate00966
Organism: Photobacterium atrarenae (Prokaryotes > Bacteria > other Gammaproteobacteria > Photobacterium)
The steps and any description are KEGG's general ones. This genome's genes are matched to them by orthology.
Only part of this genome's gene assignments is listed here.
Class: Metabolism > Biosynthesis of other secondary metabolites

Reactions
- L-Leucine <=> 4-Methyl-2-oxopentanoate. L-Leucine + 2-Oxoglutarate <=> 4-Methyl-2-oxopentanoate + L-Glutamate (R01090, EC 2.6.1.42). Catalysed by branched-chain amino acid aminotransferase: NNL38_15900.
- L-Valine <=> 3-Methyl-2-oxobutanoic acid. L-Valine + 2-Oxoglutarate <=> 3-Methyl-2-oxobutanoic acid + L-Glutamate (R01214, EC 2.6.1.42). Catalysed by branched-chain amino acid aminotransferase: NNL38_15900.
- L-Isoleucine <=> (S)-3-Methyl-2-oxopentanoic acid. L-Isoleucine + 2-Oxoglutarate <=> (S)-3-Methyl-2-oxopentanoic acid + L-Glutamate (R02199, EC 2.6.1.42). Catalysed by branched-chain amino acid aminotransferase: NNL38_15900.
- 2-(2'-Methylthio)ethylmalic acid <=> 3-(2'-Methylthio)ethylmalic acid (R08620, EC 4.2.1.170). Catalysed by 3-isopropylmalate/(R)-2-methylmalate dehydratase large subunit: leuC (NNL38_14075).
- 2-Oxo-5-methylthiopentanoic acid <=> Homomethionine. 2-Oxo-5-methylthiopentanoic acid + L-Amino acid <=> Homomethionine + 2-Oxo acid (R08622, EC 2.6.1.-). Catalysed by branched-chain amino acid aminotransferase: NNL38_15900.
- 2-(3'-Methylthio)propylmalic acid <=> 3-(3'-Methylthio)propylmalic acid (R08624, EC 4.2.1.170). Catalysed by 3-isopropylmalate/(R)-2-methylmalate dehydratase large subunit: leuC.
- 2-Oxo-6-methylthiohexanoic acid <=> Dihomomethionine. 2-Oxo-6-methylthiohexanoic acid + L-Amino acid <=> Dihomomethionine + 2-Oxo acid (R08626, EC 2.6.1.-). Catalysed by branched-chain amino acid aminotransferase: NNL38_15900.
- 2-(4'-Methylthio)butylmalic acid <=> 3-(4'-Methylthio)butylmalic acid (R08628, EC 4.2.1.170). Catalysed by 3-isopropylmalate/(R)-2-methylmalate dehydratase large subunit: leuC.
- 2-(5'-Methylthio)pentylmalic acid <=> 3-(5'-Methylthio)pentylmalic acid (R08634, EC 4.2.1.170). Catalysed by 3-isopropylmalate/(R)-2-methylmalate dehydratase large subunit: leuC.
- 2-(6'-Methylthio)hexylmalic acid <=> 3-(6'-Methylthio)hexylmalic acid (R08641, EC 4.2.1.170). Catalysed by 3-isopropylmalate/(R)-2-methylmalate dehydratase large subunit: leuC.
- 2-(7'-Methylthio)heptylmalic acid <=> 3-(7'-Methylthio)heptylmalic acid (R08645, EC 4.2.1.170). Catalysed by 3-isopropylmalate/(R)-2-methylmalate dehydratase large subunit: leuC.
